# CD22
Organism: Bos taurus

Receptors in cell-cell communication lists:
PTPRC: listed by ConnectomeDB2025; inferred from the human pair; PMID 12115612, 7537381